Phenylalanine, tyrosine and tryptophan biosynthesis in Acinetobacter dispersus
Subsystem of 70348.3 (emmamglass/ProbioticsAndWomensHealth), a genome-scale metabolic model of Acinetobacter dispersus. It holds 21 reactions and 29 genes.
The model file names no subsystems; reactions are grouped by the subsystem or pathway that their identifiers have in BiGG, VMH, KEGG or MetaCyc, so a group may be only a fragment of its pathway.
The model names genes by KEGG entries, such as ads:FPL17_15890. These are probably homologs, not this organism's own genes.

1. ATP:shikimate 3-phosphotransferase (rxn38710_c), EC 2.7.1.71
   Shikimate + ATP <-> 3-phosphoshikimate + ADP + H+  (cytosol)
   Genes: ads:FPL17_15890 or bcep:APZ15_20290 or snl:BJD96_06660

2. 3-Phosphoshikimate 1-Carboxyvinyltransferase (rxn33166_c), EC 2.5.1.19
   Phosphoenolpyruvate + 3-phosphoshikimate -> Phosphate + 5-O--1-Carboxyvinyl-3-phosphoshikimate  (cytosol)
   Genes: mboi:DQF64_04025

3. Chorismate Synthase (rxn32460_c), EC 4.2.3.5
   5-O--1-Carboxyvinyl-3-phosphoshikimate -> Phosphate + Chorismate  (cytosol)
   Genes: ads:FPL17_05555

4. ANS (rxn38043_c), EC 4.1.3.27
   Chorismate + L-Glutamine -> Pyruvate + L-Glutamate + H+ + Anthranilate  (cytosol)
   Genes: ads:FPL17_12850 or ads:FPL17_01180

5. ANPRT (rxn38274_c), EC 2.4.2.18
   Anthranilate + PRPP -> N-5-phosphoribosyl-anthranilate + PPi + H+  (cytosol)
   Genes: ads:FPL17_01160 or daa:AKL17_1428

6. Pra Isomerase (rxn28082_c), EC 5.3.1.24
   N-5-phosphoribosyl-anthranilate <-> 1-(2-carboxyphenylamino)-1-deoxyribulose 5-phosphate  (cytosol)
   Genes: ads:FPL17_17780

7. 1-(2-Carboxyphenylamino)-1-deoxy-D-ribulose-5-phosphate (rxn33706_c), EC 4.1.1.48
   1-(2-carboxyphenylamino)-1-deoxyribulose 5-phosphate + H+ -> H2O + CO2 + Indoleglycerol phosphate  (cytosol)
   Genes: ads:FPL17_01155

8. (1S,2R)-1-C-(Indol-3-Yl)Glycerol 3-Phosphate D-Glyceraldehyde-3-Phosphate-Lyase (rxn33281_c), EC 4.1.2.8, 4.2.1.20
   Indoleglycerol phosphate <-> Glyceraldehyde3-phosphate + indol  (cytosol)
   Genes: ads:FPL17_05565 or ads:FPL17_17825 or ads:FPL17_17785

9. L-Serine hydro-lyase (adding indoleglycerol-phosphate) (rxn30979_c), EC 4.2.1.122, 4.2.1.20
   L-Serine + indol -> L-Tryptophan + H2O  (cytosol)
   Genes: ads:FPL17_05565 or ads:FPL17_17825 or ads:FPL17_17785

10. Chorismate Pyruvate-Lyase (Amino-Accepting; Anthranilate-Forming) (rxn32242_c), EC 4.1.3.27
   NH3 + Chorismate -> H2O + Pyruvate + H+ + Anthranilate  (cytosol)
   Genes: ads:FPL17_12850 or ads:FPL17_01180

11. Chorismate Mutase (rxn33299_c), EC 5.4.99.5
   Chorismate -> Prephenate  (cytosol)
   Genes: ads:FPL17_04020

12. Prephenate Dehydratase (rxn33346_c), EC 4.2.1.51, 4.2.1.91
   Prephenate + H+ -> H2O + CO2 + Phenylpyruvate  (cytosol)
   Genes: paes:SCV20265_1567 or bbro:BAU06_04795 or ads:FPL17_04020 or rga:RGR602_PC00587

13. L-arogenate:2-oxoglutarate aminotransferase (rxn37694_c), EC 2.6.1.57, 2.6.1.78
   Oxaloacetate + Pretyrosine <-> L-Aspartate + Prephenate  (cytosol)
   Genes: ads:FPL17_13835

14. Dahpsyn-Rxn.N (rxn38069_c), EC 2.5.1.54, 4.1.2.15
   D-Erythrose4-phosphate + H2O + Phosphoenolpyruvate -> DAHP + Phosphate  (cytosol)
   Genes: ads:FPL17_04615 or ads:FPL17_05745

15. 3-Dehydroquinate-Synthase-Rxn.D (rxn32559_c), EC 4.2.3.4
   DAHP -> Phosphate + 5-Dehydroquinate  (cytosol)
   Genes: ads:FPL17_15895

16. 3-DEHYDROQUINATE-DEHYDRATASE-RXN (rxn30580_c), EC 4.2.1.10
   5-Dehydroquinate <-> H2O + 3-Dehydroshikimate  (cytosol)
   Genes: puv:PUV_21100 or ads:FPL17_02765 or ads:FPL17_06400

17. 3-Dehydroshikimate hydro-lyase (rxn01188_c), EC 4.2.1.118
   3-Dehydroshikimate -> H2O + Protocatechuate  (cytosol)
   Genes: ads:FPL17_02770

18. Shikimate 5-Dehydrogenase (rxn27110_c), EC 1.1.1.25, 1.1.1.282
   NADP + Shikimate <-> NADPH + H+ + 3-Dehydroshikimate  (cytosol)
   Genes: puv:PUV_21100 or ptp:RCA23_c30470 or ads:FPL17_16290

19. L-Arogenate hydro-lyase (decarboxylating) (rxn19253_c), EC 4.2.1.51, 4.2.1.91
   Pretyrosine + H+ -> L-Phenylalanine + H2O + CO2  (cytosol)
   Genes: paes:SCV20265_1567 or bbro:BAU06_04795 or ads:FPL17_04020 or rga:RGR602_PC00587

20. Shikimate:Pyrroloquinoline-Quinone 3-Oxidoreductase (rxn01742_c), EC 1.1.5.8, 1.1.99.25
   Pyrroloquinoline-quinone + Shikimate -> PQQH2 + 3-Dehydroshikimate  (cytosol)
   Genes: ads:FPL17_02780

21. Quinate:Pyrroloquinoline-Quinone 3-Oxidoreductase (rxn01364_c), EC 1.1.5.8, 1.1.99.25
   Quinate + Pyrroloquinoline-quinone -> 5-Dehydroquinate + PQQH2  (cytosol)
   Genes: ads:FPL17_02780